MapMan bin: Lipid metabolism > fatty acid biosynthesis > endoplasmic reticulum-localized fatty acid elongase (FAE) system
Species: Populus trichocarpa
Database: MapMan bin assignment (PLAZA 5.0)
Identifier: 5.1.6
Parent bin: Lipid metabolism > fatty acid biosynthesis
Child terms with annotated genes: Lipid metabolism > fatty acid biosynthesis > endoplasmic reticulum-localized fatty acid elongase (FAE) system > fatty acid elongation complex (43); Lipid metabolism > fatty acid biosynthesis > endoplasmic reticulum-localized fatty acid elongase (FAE) system > very long chain fatty acid elongation (2)

Lipid metabolism > fatty acid biosynthesis > endoplasmic reticulum-localized fatty acid elongase (FAE) system > fatty acid elongation complex (43):
- LOC112328828 (3-ketoacyl-CoA synthase 11)
- LOC18099963 (3-ketoacyl-CoA synthase 15)
- LOC18102495 (3-ketoacyl-CoA synthase 20)
- LOC18102498 (3-ketoacyl-CoA synthase 11)
- LOC18102502 (3-ketoacyl-CoA synthase 11)
- LOC18102505 (3-ketoacyl-CoA synthase 11)
- LOC18104524 (3-ketoacyl-CoA synthase 19)
- LOC18104526 (3-ketoacyl-CoA synthase 19)
- LOC18104529 (3-ketoacyl-CoA synthase 19)
- LOC18104997 (elongation of fatty acids protein 3-like)
- LOC18105251 (3-ketoacyl-CoA synthase 1)
- LOC18109426 (3-ketoacyl-CoA synthase 11)
- LOC7455716 (3-ketoacyl-CoA synthase 4)
- LOC7458148 (very-long-chain enoyl-CoA reductase)
- LOC7458615 (3-ketoacyl-CoA synthase 19)
- LOC7459007 (3-ketoacyl-CoA synthase 11)
- LOC7461223 (3-ketoacyl-CoA synthase 4)
- LOC7461540 (elongation of fatty acids protein 3-like)
- LOC7464027 (3-ketoacyl-CoA synthase 4)
- LOC7467517 (3-ketoacyl-CoA synthase 11)
- LOC7467545 (very-long-chain enoyl-CoA reductase)
- LOC7471569 (3-ketoacyl-CoA synthase 11)
- LOC7473005 (3-ketoacyl-CoA synthase 7)
- LOC7476875 (3-ketoacyl-CoA synthase 20)
- LOC7477061 (very-long-chain 3-oxoacyl-CoA reductase-like protein At1g24470)
- LOC7477062 (very-long-chain 3-oxoacyl-CoA reductase 1)
- LOC7477063 (very-long-chain 3-oxoacyl-CoA reductase 1)
- LOC7478004 (elongation of fatty acids protein 3-like)
- LOC7478795 (3-ketoacyl-CoA synthase 1)
- LOC7478938 (3-ketoacyl-CoA synthase 7)
- LOC7480190 (very-long-chain (3R)-3-hydroxyacyl-CoA dehydratase PASTICCINO 2)
- LOC7480774 (uncharacterized LOC7480774)
- LOC7481845 (3-ketoacyl-CoA synthase 6)
- LOC7485729 (3-ketoacyl-CoA synthase 12)
- LOC7488356 (3-ketoacyl-CoA synthase 6)
- LOC7489279 (3-ketoacyl-CoA synthase 12)
- LOC7489345 (3-ketoacyl-CoA synthase 6)
- LOC7491974 (3-ketoacyl-CoA synthase 10)
- LOC7494801 (very-long-chain 3-oxoacyl-CoA reductase-like protein At1g24470)
- LOC7494803 (very-long-chain 3-oxoacyl-CoA reductase 1)
- Potri.008G048500
- Potri.010G080000
- Potri.019G091600

Lipid metabolism > fatty acid biosynthesis > endoplasmic reticulum-localized fatty acid elongase (FAE) system > very long chain fatty acid elongation (2):
LOC7468852, LOC7495843
